A KEGG organism pathway
Organism: Pullulanibacillus sp. KACC 23026 (Prokaryotes > Bacteria > Bacilli > Pullulanibacillus)
Genes are placed on KEGG's reference pathway by orthology. The organism may not use every step.

Interactions and regulation (reference wiring, genes placed by orthology):
* Key: -> activation, -| inhibition, => induced expression, =| repressed expression, --- binding, -+- dissociation, ..> indirect effect, -/- lost interaction, ... state change.
* PU629_05785 [iscS]/PU629_06900 [iscS]/PU629_19935 [iscS] -> PU629_17810 [TST]
* moaD -> PU629_17670 [MOCS2B]
* PU629_05785 [iscS]/PU629_06900 [iscS]/PU629_19935 [iscS] -> thiI
* thiI --- PU629_02910 [thiF]/PU629_11725 [thiF]
* thiS -> PU629_02910 [thiF]/PU629_11725 [thiF]

Genes:
* PU629_05785: cysteine desulfurase family protein [K04487; EC 2.8.1.7]
* PU629_06900: cysteine desulfurase family protein [K04487; EC 2.8.1.7]
* PU629_19935: IscS subfamily cysteine desulfurase [K04487; EC 2.8.1.7]
* PU629_17810: sulfurtransferase [K01011; EC 2.8.1.1, 2.8.1.2]
* mnmA (PU629_06905): tRNA 2-thiouridine(34) synthase MnmA [K00566; EC 2.8.1.13]
* PU629_17670: molybdenum cofactor biosynthesis protein MoaE [K03635; EC 2.8.1.12]
* moaA (PU629_08020): GTP 3',8-cyclase MoaA [K03639; EC 4.1.99.22]
* moaD (PU629_17665): molybdopterin converting factor subunit 1 [K03636]
* moaC (PU629_20790): cyclic pyranopterin monophosphate synthase MoaC [K03637; EC 4.6.1.17]
* PU629_05825: MogA/MoaB family molybdenum cofactor biosynthesis protein [K03638; EC 2.7.7.75]
* thiI (PU629_05790): tRNA 4-thiouridine(8) synthase ThiI [K03151; EC 2.8.1.4]
* thiS (PU629_02900): sulfur carrier protein ThiS [K03154]
* PU629_02910: thiazole biosynthesis adenylyltransferase ThiF [K03148; EC 2.7.7.73]
* PU629_11725: ThiF family adenylyltransferase [K03148; EC 2.7.7.73]

The pathway described above: Sulfur relay system - Pullulanibacillus sp. KACC 23026
KEGG pathway puk04122
Class: Genetic Information Processing > Folding, sorting and degradation
